phytol salvage pathway

Organism: Eucalyptus grandis
Source: EgrandisCyc enzyme list, placed on PMN pathways by enzyme name (computationally predicted pathway/genome database)

Identifier: PWY-5107
Synonyms: phytyl-PP biosynthesis (from phytol); phytyl-diphosphate biosynthesis (from phytol)
Pathway class: Diterpenoid Biosynthesis
Linked pathways: phytyl diphosphate -> vitamin E biosynthesis (tocopherols) -> phylloquinol biosynthesis; phytol -> chlorophyll a degradation I
Evidence in the reference record: experimental
References: PMID 16306049, 16361393

Summary (from the reference record of this pathway):
General Information: During senescence chlorophyll is degraded by chlorophyllase. This results in the release of large amounts of chlorophyllide and phytol. Although the degradation pathway of chlorophyllide (see chlorophyll a degradation I) has been the subject of a number of studies, the fate of phytol is not so clear. It has been shown that chlorophyll degradation is linked to vitamin E biosynthesis (tocopherols) during senescence, prompting the hypothesis that phytol released from chlorophyll might be channeled into tocopherol synthesis via a salvage pathway. This view was further supported by the phenotype of the Arabidopsis phytol kinase mutant vte5-1. Blocking the first step of phytol salvage, the mutant seed tocopherol levels were reduced to 20% of the wild type[PMID 16361393]. Feeding experiments of Arabidopsis seedlings with radioactive phytol have indeed shown that, besides chlorophyll, free phytol is incorporated into tocopherol and a variety of undefined lipid esters [PMID 16306049]. Moreover, although it is unlikely that large amounts of phytol released from chlorophyll degradation be incorporated into phylloquinone, this compound was nevertheless identified as a product of phytol recycling along with the other lipid esters [PMID 16306049]. Enzymatic steps: Although both enzyme activities required for this pathway (phytol kinase and phytyl-P kinase activities) have been detected in plants, only the enzymes catalyzing the phytol kinase reaction has been isolated: a mutant involved in tocopherol biosynthesis in Arabidopsis (vte5-1) has been shown to be affected in phytyl-P formation. The gene affected by the mutation was subsequently shown to encode a protein with phytol kinase activity when heterologously expressed in E. coli[PMID 16361393].

Reaction steps:
1. phytol + CTP => H+ + phytyl monophosphate + CDP (EC 2.7.1.182; RXN-7683)
   enzyme: phytol kinase, encoded by Eucgr.G02725
2. phytyl monophosphate + a nucleoside triphosphate => phytyl diphosphate + a nucleoside diphosphate (EC 2.7.4; RXN-7763)
   no enzyme is linked to this step in the database

Genes (1): Eucgr.G02725
